One subsystem of AGORA2 Streptococcus timonensis CSUR P2915, a genome-scale metabolic model of Streptococcus timonensis CSUR P2915, version 2.01: 8 reactions and 7 genes.

1. acetyl-CoA C-acyltransferase (butanoyl-CoA) (r), EC 2.3.1.16
   Acetyl-CoA + Butanoyl-CoA ⇌ 3-Oxohexanoyl-CoA + CoA  (cytosol)
   Genes: BQ2679_RS00780
   MetaNetX MNXR343

2. Acetyl Coenzyme A Carboxylase, EC 6.4.1.2
   Acetyl-CoA + ATP + Bicarbonate → ADP + H+ + Malonyl-CoA + phosphate  (cytosol)
   Genes: BQ2679_RS03970 or BQ2679_RS03965
   Rhea 11311; KEGG R00742; MetaNetX MNXR95219

3. Malonyl Coenzyme A-Acp Transacylase, EC 2.3.1.85
   acyl carrier protein + Malonyl-CoA ⇌ CoA + Malonyl-[acyl-carrier protein]  (cytosol)
   Genes: BQ2679_RS03935 or (BQ2679_RS03925 or BQ2679_RS01165)
   MetaNetX MNXR35619

4. Fatty-Acyl-Acp Hydrolase, EC 3.1.2.14
   Dodecanoyl-ACP (n-C12:0ACP) + H2O ⇌ acyl carrier protein + laurate + H+  (cytosol)
   Genes: BQ2679_RS05380
   MetaNetX MNXR36855

5. Acetyl Coenzyme A Acp Transacylase, EC 2.3.1.38
   acyl carrier protein + Acetyl-CoA ⇌ Acetyl-ACP + CoA  (cytosol)
   Genes: BQ2679_RS03925 or BQ2679_RS01165
   MetaNetX MNXR35617

6. Fatty-Acyl-Acp Hydrolase, EC 3.1.2.14
   H2O + Palmitoyl-ACP (n-C16:0ACP) ⇌ acyl carrier protein + H+ + Hexadecanoate (n-C16:0)  (cytosol)
   Genes: BQ2679_RS05380

7. fatty-acyl-ACP hydrolase
   Decanoyl-ACP (n-C10:0ACP) + H2O ⇌ acyl carrier protein + caprate + H+  (cytosol)
   Genes: BQ2679_RS05380

8. fatty-acyl-ACP hydrolase, EC 3.1.2.21
   H2O + Octanoyl-ACP (n-C8:0ACP) → acyl carrier protein + H+ + octanoate (n-C8:0)  (cytosol)
   Genes: BQ2679_RS05380
   MetaNetX MNXR82687

Subsystem: Fatty acid oxidation